EMBL GEMs Photobacterium profundum SS9: Lipopolysaccharide Biosynthesis / Recycling
Organism: Photobacterium profundum SS9
38 reactions and 32 genes.
The model file names no subsystems; reactions are grouped by the subsystem or pathway that their identifiers have in BiGG, VMH, KEGG or MetaCyc, so a group may be only a fragment of its pathway.

- ATP [cytosol] + H2O [cytosol] + KDO(2)-lipid IV(A) [periplasm] → ADP [cytosol] + H+ [cytosol] + Phosphate [cytosol] + KDO(2)-lipid IV(A) [extracellular space]. KDO(2)-lipid IV A transport via ABC system (periplasm to extracellular), encoded by WP_011217272.1 and WP_011217273.1 and WP_011219810.1 and WP_011219811.1 and WP_011219812.1.
- D-Arabinose 5-phosphate + H2O + Phosphoenolpyruvate → 3-Deoxy-D-manno-octulosonate 8-phosphate + Phosphate in the cytosol. 3-deoxy -D-manno-octulosonic -acid 8-phosphate synthase (EC 2.5.1.55), encoded by WP_011219480.1.
- H2O + 3-Deoxy-D-manno-octulosonate 8-phosphate → 3-Deoxy-D-manno-2-octulosonate + Phosphate in the cytosol. 3-deoxy-manno-octulosonate-8-phosphatase (EC 3.1.3.45), encoded by WP_011219809.1.
- CTP + 3-Deoxy-D-manno-2-octulosonate → CMP-3-deoxy-D-manno-octulosonate + Diphosphate in the cytosol. 3-deoxy-manno-octulosonate cytidylyltransferase (EC 2.7.7.38), encoded by WP_011219052.1.
- CMP-3-deoxy-D-manno-octulosonate + 2,3,2'3'-Tetrakis(beta-hydroxymyristoyl)-D-glucosaminyl-1,6-beta-D-glucosamine 1,4'-bisphosphate → CMP + H+ + KDO-lipid IV(A) in the cytosol. 3-deoxy-D-manno-octulosonic acid transferase (EC 2.4.99.12), encoded by WP_011217026.1.
- CMP-3-deoxy-D-manno-octulosonate + KDO-lipid IV(A) → CMP + H+ + KDO(2)-lipid IV(A) in the cytosol. 3-deoxy-D-manno-octulosonic acid transferase (EC 2.4.99.13), encoded by WP_011217026.1.
- Dodecanoyl-ACP (n-C12:0ACP) + KDO(2)-lipid IV(A) → Acyl carrier protein + KDO(2)-lipid IV(A) with laurate in the cytosol. Endotoxin Synthesis (lauroyl transferase) (EC 2.3.1.241), encoded by WP_011221967.1.
- (R)-3-Hydroxytetradecanoyl-[acyl-carrier protein] + UDP-N-acetyl-D-glucosamine ⇌ Acyl carrier protein + UDP-3-O-(3-hydroxytetradecanoyl)-N-acetylglucosamine in the cytosol. UDP-N-acetylglucosamine acyltransferase (EC 2.3.1.129), encoded by WP_041394491.1 or (WP_011217937.1 and WP_041394491.1).
- H2O + UDP-3-O-(3-hydroxytetradecanoyl)-N-acetylglucosamine → Acetate + UDP-3-O-(3-hydroxytetradecanoyl)-D-glucosamine in the cytosol. UDP-3-O-acetylglucosamine deacetylase (EC 3.5.1.108), encoded by WP_011219770.1.
- (R)-3-Hydroxytetradecanoyl-[acyl-carrier protein] + UDP-3-O-(3-hydroxytetradecanoyl)-D-glucosamine → Acyl carrier protein + H+ + UDP-2,3-bis(3-hydroxytetradecanoyl)glucosamine in the cytosol. UDP-3-O-(3-hydroxymyristoyl)glucosamine acyltransferase (EC 2.3.1.191), encoded by WP_011219559.1.
- 2,3-Bis(3-hydroxytetradecanoyl)-beta-D-glucosaminyl 1-phosphate + UDP-2,3-bis(3-hydroxytetradecanoyl)glucosamine → H+ + Lipid A Disaccharide + UDP in the cytosol. Lipid A disaccaride synthase (EC 2.4.1.182), encoded by WP_011219556.1.
- ATP + Lipid A Disaccharide → ADP + H+ + 2,3,2'3'-Tetrakis(beta-hydroxymyristoyl)-D-glucosaminyl-1,6-beta-D-glucosamine 1,4'-bisphosphate in the cytosol. Tetraacyldisaccharide 4'kinase (EC 2.7.1.130), encoded by WP_011219053.1.
- H2O + UDP-2,3-bis(3-hydroxytetradecanoyl)glucosamine → 2 H+ + 2,3-Bis(3-hydroxytetradecanoyl)-beta-D-glucosaminyl 1-phosphate + UMP in the cytosol. UDP-sugar hydrolase (EC 3.6.1.54), encoded by WP_011217840.1 or WP_041394478.1.
- KDO(2)-lipid IV(A) with laurate + Myristoyl-ACP (n-C14:0ACP) → Acyl carrier protein + KDO(2)-lipid (A) in the cytosol. Endotoxin Synthesis (myristoyl transferase) (EC 2.3.1.243), encoded by WP_011217034.1.
- ADP-L-glycero-D-manno-heptose + KDO(2)-lipid (A) → ADP + H+ + Heptosyl-kdo2-lipidA in the cytosol. Heptosyltransferase I (LPS core synthesis) (EC 2.4), no gene assigned.
- ADP-L-glycero-D-manno-heptose + Heptosyl-kdo2-lipidA → ADP + H+ + Heptosyl-heptosyl-kdo2-lipidA in the cytosol. Heptosyltransferase II (LPS core synthesis) (EC 2), no gene assigned.
- Heptosyl-heptosyl-kdo2-lipidA + UDPglucose → H+ + UDP + Glucosyl-heptosyl-heptosyl-kdo2-lipidA in the cytosol. Glucosyltransferase (LPS core synthesis) (glucosyl-(1->4Hep1)-heptosyl-(1->3)-heptosyl-(1->5)-kdo2-lipidA), encoded by WP_011217028.1.
- ADP-L-glycero-D-manno-heptose + Glucosyl-heptosyl-heptosyl-kdo2-lipidA → ADP + H+ + Heptosyl-glucosyl-heptosyl-heptosyl-kdo2-lipidA in the cytosol. Heptosyltransferase (LPS core synthesis) (heptosyl-(1->3Hep2)-glucosyl-(1->4Hep1)-heptosyl-(1->3)-heptosyl-(1->5)-kdo2-lipidA), no gene assigned.
- ATP [cytosol] + H2O [cytosol] + Heptosyl-glucosyl-heptosyl-heptosyl-kdo2-lipidA [cytosol] → ADP [cytosol] + H+ [cytosol] + Phosphate [cytosol] + Heptosyl-glucosyl-heptosyl-heptosyl-kdo2-lipidA [periplasm]. Geobacter metallireucens modelified lipid A transport via ABC system (periplasm), encoded by WP_011221449.1.
- Undecaprenyl phosphate-4-amino-4-deoxy-L-arabinose + Heptosyl-glucosyl-heptosyl-heptosyl-kdo2-lipidA → Undecaprenyl phosphate + 4-Amino-4-deoxy-L-arabinose modified core oligosaccharide lipid A (G. metallireducens, variant 1) in the periplasm. 4-amino-4-deoxy-L-arabinotransferase (LPS lipid A modification, periplasmic face of membrane)), encoded by WP_011220833.1.
- ATP [cytosol] + H2O [cytosol] + 4-Amino-4-deoxy-L-arabinose modified core oligosaccharide lipid A (G. metallireducens, variant 1) [periplasm] → ADP [cytosol] + H+ [cytosol] + Phosphate [cytosol] + 4-Amino-4-deoxy-L-arabinose modified core oligosaccharide lipid A (G. metallireducens, variant 1) [extracellular space]. G. metallireducens core lipid A transport via ABC system (periplasm to extracellular), no gene assigned.
- Undecaprenyl phosphate [periplasm] → Undecaprenyl phosphate [cytosol]. Undecaprenyl phosphate transport (cytoplasm to periplasm), no gene assigned.
- ATP [cytosol] + H2O [cytosol] + KDO(2)-lipid (A) [cytosol] → ADP [cytosol] + H+ [cytosol] + Phosphate [cytosol] + KDO(2)-lipid (A) [periplasm]. Lipid A transport via ABC system (periplasm), encoded by WP_011219054.1 or WP_011221449.1.
- ATP [cytosol] + H2O [cytosol] + KDO(2)-lipid (A) [periplasm] → ADP [cytosol] + H+ [cytosol] + Phosphate [cytosol] + KDO(2)-lipid (A) [extracellular space]. Lipid A transport via ABC system (periplasm to extracellular), encoded by WP_011217272.1 and WP_011217273.1 and WP_011219810.1 and WP_011219811.1 and WP_011219812.1.
- KDO(2)-lipid (A) + Phosphatidylethanolamine (dihexadec-9enoyl, n-C16:1) → 1,2-Diacyl-sn-glycerol (dihexadec-9-enoyl, n-C16:1) + Phosphoethanolamine KDO(2)-lipid (A) in the periplasm. Phosphoethanolamine transferase (c-C16:1), encoded by WP_011220336.1.
- ATP [cytosol] + H2O [cytosol] + Phosphoethanolamine KDO(2)-lipid (A) [periplasm] → ADP [cytosol] + H+ [cytosol] + Phosphate [cytosol] + Phosphoethanolamine KDO(2)-lipid (A) [extracellular space]. Phosphoethanolamine lipid A transport via ABC system (periplasm to extracellular), encoded by WP_011217272.1 and WP_011217273.1 and WP_011219810.1 and WP_011219811.1 and WP_011219812.1.
- Cis-hexadec-9-enoyl-[acyl-carrier protein] (n-C16:1) + KDO(2)-lipid IV(A) → Acyl carrier protein + KDO(2)-lipid IV(A) with palmitoleoyl in the cytosol. Endotoxin Synthesis (palmitoleoyl ACP), no gene assigned.
- KDO(2)-lipid IV(A) with palmitoleoyl + Myristoyl-ACP (n-C14:0ACP) → Acyl carrier protein + Cold adapted KDO(2)-lipid (A) in the cytosol. Endotoxin Synthesis (myristoyl transferase), encoded by WP_011217034.1.
- ATP [cytosol] + H2O [cytosol] + Cold adapted KDO(2)-lipid (A) [cytosol] → ADP [cytosol] + H+ [cytosol] + Phosphate [cytosol] + Cold adapted KDO(2)-lipid (A) [periplasm]. Lipid (cold) A transport via ABC system (periplasm), encoded by WP_011219054.1.
- ATP [cytosol] + H2O [cytosol] + Cold adapted KDO(2)-lipid (A) [periplasm] → ADP [cytosol] + H+ [cytosol] + Phosphate [cytosol] + Cold adapted KDO(2)-lipid (A) [extracellular space]. Cold lipid A transport via ABC system (periplasm to extracellular), encoded by WP_011217272.1 and WP_011217273.1 and WP_011219810.1 and WP_011219811.1 and WP_011219812.1.
- Sedoheptulose 7-phosphate → D-Glycero-D-manno-heptose 7-phosphate in the cytosol. Sedoheptulose 7-phosphate isomerase (EC 5.3.1.28), encoded by WP_011218961.1 or WP_011219524.1 or WP_011219788.1.
- ATP + D-Glycero-D-manno-heptose 7-phosphate → ADP + D-Glycero-D-manno-heptose 1,7-bisphosphate + H+ in the cytosol. D-glycero-D-manno-heptose 7-phosphate kinase, encoded by WP_011217236.1 or WP_041394451.1.
- D-Glycero-D-manno-heptose 1,7-bisphosphate + H2O → D-Glycero-D-manno-heptose 1-phosphate + Phosphate in the cytosol. D-glycero-D-manno-heptose 1,7-bisphosphate phosphatase, encoded by WP_011219541.1.
- ATP + D-Glycero-D-manno-heptose 1-phosphate + H+ → ADP-D-glycero-D-manno-heptose + Diphosphate in the cytosol. D-glycero-D-manno-hepose 1-phosphate adenyltransferase (EC 2.7.7.70), encoded by WP_011217236.1 or WP_041394451.1.
- ADP-D-glycero-D-manno-heptose → ADP-L-glycero-D-manno-heptose in the cytosol. ADP-D-glycero-D-manno-heptose epimerase (EC 5.1.3.20), encoded by WP_011217035.1.
- Nicotinamide adenine dinucleotide + UDP-D-glucuronate → CO2 + Nicotinamide adenine dinucleotide - reduced + UDP-4-keto-pyranose in the cytosol. UDP-glucuronate C-4'' decarboxylase (EC 1.1.1.305), no gene assigned.
- L-Glutamate + UDP-4-keto-pyranose ⇌ 2-Oxoglutarate + Uridine 5''-diphospho-{beta}-4-deoxy-4-amino-L-arabinose in the cytosol. UDP-4''-ketopentose:UDP-4-amino-4-deoxy-L-arabinose aminotransferase (EC 2.6.1.87), encoded by WP_011219365.1.
- Undecaprenyl phosphate-4-amino-4-deoxy-L-arabinose [cytosol] → Undecaprenyl phosphate-4-amino-4-deoxy-L-arabinose [periplasm]. Transport (cytoplasm to periplasm), no gene assigned.